Pathway: Cornified envelope formation - Agarivorans sediminis
KEGG pathway agz04382
Organism: Agarivorans sediminis (Prokaryotes > Bacteria > other Gammaproteobacteria > Agarivorans)
Genes are placed on KEGG's reference pathway by orthology. The organism may not use every step.
Class: Organismal Systems > Development and regeneration

Genes:
M0C34_04320: glucosylceramidase [K01201; EC 3.2.1.45]
M0C34_01220: non-lysosomal glucosylceramidase [K17108; EC 3.2.1.45]
M0C34_03450: aromatic amino acid ammonia-lyase [K01745; EC 4.3.1.3]
